L-valine degradation in Vigna unguiculata

Class: Amino-acid degradation. Proteins placed by automatic annotation (unreviewed entries).

Member: 3-hydroxyisobutyrate dehydrogenase (EC 1.1.1.31). Genes: DEO72_LG1g997 (A0A4D6KUF6)
  3-hydroxy-2-methylpropanoate + NAD(+) = 2-methyl-3-oxopropanoate + NADH + H(+) [RHEA:17681]
